Organism: Escherichia coli Nissle 1917
Source: ECOL316435-WGSCyc 22.0 (computationally predicted pathway/genome database)

Reaction steps:
1. D-xylose => D-xylulose (EC 5.3.1.5)
   enzyme: Xylose isomerase, encoded by GNBM-2160
2. D-xylulose + ATP => H+ + D-xylulose 5-phosphate + ADP (EC 2.7.1.17)
   enzyme: Xylulose kinase, encoded by GNBM-2159

Genes (2): GNBM-2160, GNBM-2159

Pathway name: xylose degradation I

Identifier: XYLCAT-PWY
Synonyms: xylose catabolism
Pathway class: Xylose Degradation
Linked pathways: D-xylulose 5-phosphate -> pentose phosphate pathway (non-oxidative branch)
Evidence: computational
